MapMan bin: Multi-process regulation > circadian clock system > morning element regulation > activation factor (TCP20)
Species: Dioscorea dumetorum
Database: MapMan bin assignment (PLAZA 5.0)
Identifier: 27.1.5.2
Parent bin: Multi-process regulation > circadian clock system > morning element regulation

Genes assigned to this bin (2):
- DDU049G0316
- DDU606G0056
